# Thiamine metabolism - Achromobacter ruhlandii SCCH3:ACH 33-1365
KEGG pathway aruh00730
Organism: Achromobacter ruhlandii SCCH3:ACH 33-1365
Genes are placed on KEGG's reference pathway by orthology. The organism may not use every step.
Only part of this genome's gene assignments is listed here.
Class: Metabolism > Metabolism of cofactors and vitamins

## Reactions
Thiamin monophosphate => Thiamin diphosphate. ATP + Thiamin monophosphate <=> ADP + Thiamin diphosphate (R00617, EC 2.7.4.16). Catalysed by thiamine-monophosphate kinase: AruCF_4343.
